A KEGG organism pathway
Organism: Panicum hallii (Hall's panicgrass) (Eukaryotes > Plants > Monocots > Grass family)
The steps and any description are KEGG's general ones. This genome's genes are matched to them by orthology.

## Reaction sequence 1
Step 1: UDP-glucose => UDP-4-dehydro-6-deoxy-D-glucose. UDP-glucose <=> UDP-4-dehydro-6-deoxy-D-glucose + H2O (R00293, EC 4.2.1.76). Catalysed by UDP-glucose 4,6-dehydratase: 112875100, 112878466, 112884099, 112899646.
Step 2: UDP-4-dehydro-6-deoxy-D-glucose <=> UDP-4-keto-rhamnose (R08704, EC 1.1.1.-, 5.1.3.-). Catalysed by 3,5-epimerase/4-reductase: 112893336.
Step 3: UDP-4-keto-rhamnose => UDP-L-rhamnose. UDP-4-keto-rhamnose + NADPH + H+ <=> UDP-L-rhamnose + NADP+ (R08705, EC 1.1.1.-). Catalysed by 3,5-epimerase/4-reductase: 112893336.

## Reaction sequence 2
Step 1: GDP-mannose => GDP-4-dehydro-6-deoxy-D-mannose. GDP-mannose <=> GDP-4-dehydro-6-deoxy-D-mannose + H2O (R00888, EC 4.2.1.47). Catalysed by GDPmannose 4,6-dehydratase: 112889537.
Step 2: GDP-4-dehydro-6-deoxy-D-mannose => GDP-L-fucose. GDP-L-fucose + NADP+ <=> GDP-4-dehydro-6-deoxy-D-mannose + NADPH + H+ (R05692, EC 1.1.1.271). Catalysed by GDP-L-fucose synthase: 112889407, 112889732.

## Reaction sequence 3 (genes listed for only part of it)
Step 1: D-Ribulose 5-phosphate <=> D-Arabinose 5-phosphate. D-Arabinose 5-phosphate <=> D-Ribulose 5-phosphate (R01530, EC 5.3.1.13). Catalysed by arabinose-5-phosphate isomerase: 112878788.
Step 2: D-Arabinose 5-phosphate => 3-Deoxy-D-manno-octulosonate 8-phosphate. 3-Deoxy-D-manno-octulosonate 8-phosphate + Orthophosphate <=> Phosphoenolpyruvate + D-Arabinose 5-phosphate + H2O (R03254, EC 2.5.1.55). Catalysed by 2-dehydro-3-deoxyphosphooctonate aldolase (KDO 8-P synthase): 112886024.
Step 3: 3-Deoxy-D-manno-octulosonate 8-phosphate => 3-Deoxy-D-manno-octulosonate. Reaction R03350. No gene is listed for this step.
Step 4: 3-Deoxy-D-manno-octulosonate => CMP-3-deoxy-D-manno-octulosonate. CTP + 3-Deoxy-D-manno-octulosonate <=> Diphosphate + CMP-3-deoxy-D-manno-octulosonate (R03351, EC 2.7.7.38). Catalysed by 3-deoxy-manno-octulosonate cytidylyltransferase (CMP-KDO synthetase): 112883847.

## Further reactions
- UDP-glucose => UDP-glucuronate. UDP-glucose + H2O + 2 NAD+ <=> UDP-glucuronate + 2 NADH + 2 H+ (R00286, EC 1.1.1.22). Catalysed by UDPglucose 6-dehydrogenase: 112874773, 112876487, 112876618, 112882065, 112896969.
- D-Mannose 1-phosphate <=> GDP-mannose. GTP + D-Mannose 1-phosphate <=> Diphosphate + GDP-mannose (R00885, EC 2.7.7.13). Catalysed by mannose-1-phosphate guanylyltransferase: 112877506, 112877766, 112894207.
- Ferricytochrome b5 => Ferrocytochrome b5. NADH + 2 Ferricytochrome b5 <=> NAD+ + 2 Ferrocytochrome b5 + H+ (R00100, EC 1.6.2.2). Catalysed by cytochrome-b5 reductase: 112887763, 112892987, 112893633.
- D-Glucose 1-phosphate <=> UDP-glucose. UTP + D-Glucose 1-phosphate <=> Diphosphate + UDP-glucose (R00289, EC 2.7.7.64, 2.7.7.9). Catalysed by UTP--glucose-1-phosphate uridylyltransferase: 112879062, 112882698; UDP-sugar pyrophosphorylase: 112888690; UTP---glucose-1-phosphate uridylyltransferase: 112885818.
- N-Acetyl-alpha-D-glucosamine 1-phosphate => UDP-N-acetyl-alpha-D-glucosamine. UTP + N-Acetyl-alpha-D-glucosamine 1-phosphate <=> Diphosphate + UDP-N-acetyl-alpha-D-glucosamine (R00416, EC 2.7.7.23). Catalysed by UDP-N-acetylglucosamine/UDP-N-acetylgalactosamine diphosphorylase: 112897240, 112899752.

This pathway is O-Antigen nucleotide sugar biosynthesis - Panicum hallii (Hall's panicgrass).
KEGG pathway phai00541
Class: Metabolism > Glycan biosynthesis and metabolism

## Modules complete in this genome
- GDP-L-Fuc biosynthesis, GDP-Man => GDP-L-Fuc (M01016)
- UDP-L-Rha biosynthesis, UDP-Glc => UDP-L-Rha (M01021)
